L-phenylalanine degradation in Flavobacterium laiguense

Class: Amino-acid degradation. Proteins placed by automatic annotation (unreviewed entries).

Other members. Genes: fahA (DB891_09230, A0A2U1JVZ5)
